Vitamin B6 metabolism in Bacteroides uniformis ERR1022271
Subsystem of AGORA2 Bacteroides uniformis ERR1022271, a genome-scale metabolic model of Bacteroides uniformis ERR1022271, version 2.01. It holds 13 reactions and 8 genes.

1. Erythrose 4-phosphate dehydrogenase, EC 1.2.1.72
   D-Erythrose 4-phosphate + H2O + NAD+ <-> 4-Phospho-D-erythronate + 2 H+ + NADH  (cytosol)
   Genes: ERR1022271.contigs.RAST.CDS.622

2. Erythronate 4-phosphate (4per) dehydrogenase, EC 1.1.1.290
   4-Phospho-D-erythronate + NAD+ <-> H+ + NADH + 2-Oxo-3-hydroxy-4-phosphobutanoate  (cytosol)
   Genes: ERR1022271.contigs.RAST.CDS.2360

3. O-Phospho-4-hydroxy-L-threonine:2-oxoglutarate aminotransferase, EC 2.6.1.52
   L-glutamate + 2-Oxo-3-hydroxy-4-phosphobutanoate <-> 2-Oxoglutarate + O-Phospho-4-hydroxy-L-threonine  (cytosol)
   Genes: ERR1022271.contigs.RAST.CDS.3512

4. 4-Hydroxy-L-threonine synthase, EC 4.2.3.1
   H2O + O-Phospho-4-hydroxy-L-threonine -> 4-Hydroxy-L-threonine + phosphate  (cytosol)
   Genes: ERR1022271.contigs.RAST.CDS.3407

5. NAD-dependent threonine 4-phosphate dehydrogenase, EC 1.1.1.262
   NAD+ + O-Phospho-4-hydroxy-L-threonine <-> 2-Amino-3-oxo-4-phosphonooxybutyrate + H+ + NADH  (cytosol)
   Genes: ERR1022271.contigs.RAST.CDS.187

6. pyridoxine 5-phosphate synthase, EC 2.6.99.2
   3-Amino-2-oxopropyl phosphate + 1-deoxy-D-xylulose 5-phosphate -> 2 H2O + H+ + Pyridoxine 5-phosphate + phosphate  (cytosol)
   Genes: ERR1022271.contigs.RAST.CDS.2801

7. Pyridoxine 5-Phosphate Oxidase, EC 1.4.3.5
   O2 + Pyridoxine 5-phosphate -> Hydrogen peroxide + Pyridoxal 5-phosphate  (cytosol)
   Genes: ERR1022271.contigs.RAST.CDS.1243

8. pyridoxine 5-phosphate oxidase (anaerboic, EC 1.4.3.5
   NAD+ + Pyridoxine 5-phosphate -> H+ + NADH + Pyridoxal 5-phosphate  (cytosol)

9. Pyridoxine biosynthesis glutamine amidotransferase, EC 2.4.2.-
   Glyceraldehyde 3-phosphate + L-glutamine + D-ribulose 5-phosphate(2-) -> L-glutamate + 3 H2O + H+ + phosphate + Pyridoxal 5-phosphate  (cytosol)

10. Pyridoxamine Kinase, EC 2.7.1.35
   ATP + Pyridoxamine -> ADP + H+ + Pyridoxamine 5-phosphate  (cytosol)
   Genes: ERR1022271.contigs.RAST.CDS.805

11. Pyridoxamine 5-Phosphate Oxidase, EC 1.4.3.5
   H2O + O2 + Pyridoxamine 5-phosphate -> Hydrogen peroxide + Ammonium + Pyridoxal 5-phosphate  (cytosol)
   Genes: ERR1022271.contigs.RAST.CDS.1243

12. Pyridoxal Kinase, EC 2.7.1.35
   ATP + Pyridoxal -> ADP + H+ + Pyridoxal 5-phosphate  (cytosol)
   Genes: ERR1022271.contigs.RAST.CDS.805

13. Pyridoxine Kinase, EC 2.7.1.35
   ATP + Pyridoxine -> ADP + H+ + Pyridoxine 5-phosphate  (cytosol)
   Genes: ERR1022271.contigs.RAST.CDS.805